Retrograde endocannabinoid signaling - Galeopterus variegatus (Sunda flying lemur)
KEGG pathway gvr04723
Organism: Galeopterus variegatus (Sunda flying lemur) (Eukaryotes > Animals > Mammals > Dermoptera)
Genes are placed on KEGG's reference pathway by orthology. The organism may not use every step.
Class: Organismal Systems > Nervous system

Endogenous cannabinoids (endocannabinoids) serve as retrograde messengers at synapses in various regions of the brain. The family of endocannabinoids includes at least five derivatives of arachidonic acid; the two best characterized are arachydonoyl ethanolamide (anandamide, AEA) and 2-arachydonoil glycerol (2AG). They are released from postsynaptic neurons upon postsynaptic depolarization and/or receptor activation. The released endocannabinoids then activate the CB1 receptors (CB1R) at presynaptic terminals and suppress the release of inhibitory transmitter GABA (depolarization-induced suppression of inhibition, DSI) or excitatory transmitter glutamate (depolarization-induced suppression of excitation, DSE) by inhibiting Ca2+ channels. Besides the well-known expression of the CB1R in the plasma membrane, this receptor is also present in mitochondrial membranes, where it reduces the mitochondrial respiration and contributes to DSI. Whereas DSI and DSE result in short-term synaptic plasticity, endocannabinoids also mediate long-term synaptic changes (eCB-LTD). Persistent activation of CB1 receptors over a period of minutes triggers eCB-LTD by a RIM1alpha-dependent mechanism.

## Interactions and regulation (reference wiring, genes placed by orthology)
- L-Glutamate activates GRIA1 group (GRIA1, GRIA2, GRIA3, 103606234 [GRIA4]) and GRM5/103592255 [GRM1].
- GRM5/103592255 [GRM1] activates GNAQ.
- GNAQ activates PLCB3 group (PLCB3, PLCB1, PLCB4, 103588545 [PLCB], 103591300 [PLCB]).
- PLCB3 group activates Diacylglycerol.
- Diacylglycerol activates PRKCA group (PRKCA, PRKCB, PRKCG, 103583388 [PRKCG]).
- D-myo-Inositol 1,4,5-trisphosphate activates ITPR1/103597698 [ITPR3].
- Calcium cation activates PRKCA group.
- 2-Arachidonoylglycerol activates CNR1.
- CNR1 activates GNAI3 group (GNAI3, GNAI1, GNAI2, GNAO1, GNB1, GNB2, GNB3, GNB4, GNB5, GNG3, GNG8, GNG11, GNG13, GNGT1).
- GNAI3 group activates KCNJ3 group (KCNJ3, KCNJ6, KCNJ9, KCNJ5) and MAPK1 group (MAPK1, MAPK3, MAPK8, MAPK9, MAPK12, MAPK11, MAPK13, MAPK14, 103582610 [JNK], 103603521 [JNK]).
- GNAI3 group inhibits CACNA1A/103604574 [CACNA1B] and ADCY1 group (ADCY1, ADCY2, ADCY3, ADCY4, ADCY5, ADCY6, ADCY7, ADCY8, ADCY9, 103583204 [ADCY7]).
- Anandamide activates CNR1.
- ADCY1 group activates 3',5'-Cyclic AMP.
- 3',5'-Cyclic AMP activates PRKACA/PRKACB.
- 2-Arachidonoylglycerol is linked to CNR1 (relation type not given).
- CNR1 is linked to GNAI3 group (relation type not given).
- GNAI3 group is linked to ADCY1 group (relation type not given).
- ADCY1 group is linked to 3',5'-Cyclic AMP (relation type not given).
- 3',5'-Cyclic AMP is linked to PRKACA/PRKACB (relation type not given).
- PRKACA/PRKACB inhibits ND1 group (ND1, ND2, ND3, ND4, ND4L, ND5, ND6, NDUFV1, NDUFV2, NDUFV3, NDUFA1, NDUFA2, NDUFA3, COXFA4, COXFA4L2, NDUFA5, NDUFA6, NDUFA7, NDUFA8, NDUFA9, NDUFA10, NDUFAB1, NDUFA11, NDUFA12, NDUFA13, NDUFB1, NDUFB2, NDUFB3, NDUFB4, NDUFB5, NDUFB6, NDUFB7, NDUFB8, NDUFB9, NDUFB10, NDUFB11, NDUFS1, NDUFS2, NDUFS3, NDUFS4, NDUFS5, NDUFS6, NDUFS7, NDUFS8, NDUFC1, NDUFC2, 103607466 [NDUFV2], 103584460 [NDUFB4], 103597330 [NDUFS5], 103592478 [NDUFC1]).
- Anandamide is linked to CNR1 (relation type not given).

## Genes
- NDUFV3 (103581319): NADH dehydrogenase [ubiquinone] flavoprotein 3, mitochondrial isoform X1 [K03944]
- 103582610: mitogen-activated protein kinase 9-like isoform X1 [K04440; EC 2.7.11.24]
- NDUFB9 (103583202): NADH dehydrogenase [ubiquinone] 1 beta subcomplex subunit 9 [K03965]
- 103583204: adenylate cyclase type 7-like [K08047; EC 4.6.1.1]
- 103583388: protein kinase C gamma type [K19663; EC 2.7.11.13]
- 103584460: NADH dehydrogenase (ubiquinone) 1 beta subcomplex subunit 4 [K03960]
- NDUFS5 (103584995): NADH dehydrogenase [ubiquinone] iron-sulfur protein 5 [K03938]
- PRKACA (103585135): cAMP-dependent protein kinase catalytic subunit alpha isoform X1 [K04345; EC 2.7.11.11]
- NDUFC2 (103585136): NADH dehydrogenase [ubiquinone] 1 subunit C2 isoform X1 [K03968]
- NDUFB7 (103585144): NADH dehydrogenase [ubiquinone] 1 beta subcomplex subunit 7 [K03963]
- FAAH (103585473): fatty-acid amide hydrolase 1 [K15528; EC 3.5.1.99]
- 103585483: vitamin D3 hydroxylase-associated protein-like [K15528; EC 3.5.1.99]
- KCNJ5 (103585515): G protein-activated inward rectifier potassium channel 4 isoform X1 [K04999]
- GNAI3 (103585560): guanine nucleotide-binding protein G(k) subunit alpha [K04630]
- MAPK8 (103585627): mitogen-activated protein kinase 8 [K04440; EC 2.7.11.24]
- GABRR2 (103586085): gamma-aminobutyric acid receptor subunit rho-2 [K05190]
- PLCB3 (103586228): 1-phosphatidylinositol 4,5-bisphosphate phosphodiesterase beta-3 [K05858; EC 3.1.4.11]
- GNB3 (103586407): guanine nucleotide-binding protein G(I)/G(S)/G(T) subunit beta-3 isoform X1 [K07825]
- NDUFS7 (103586711): NADH dehydrogenase [ubiquinone] iron-sulfur protein 7, mitochondrial [K03940; EC 7.1.1.2]
- NDUFB5 (103586777): NADH dehydrogenase [ubiquinone] 1 beta subcomplex subunit 5, mitochondrial [K03961]
- GNB4 (103586779): guanine nucleotide-binding protein subunit beta-4 [K04538]
- NDUFAB1 (103586913): acyl carrier protein, mitochondrial [K03955]
- MGLL (103587083): monoglyceride lipase isoform X1 [K01054; EC 3.1.1.23]
- GNAQ (103587098): guanine nucleotide-binding protein G(q) subunit alpha [K04634]
- RIMS1 (103587107): regulating synaptic membrane exocytosis protein 1 isoform X1 [K15291]
- KCNJ3 (103587451): G protein-activated inward rectifier potassium channel 1 isoform X1 [K04997]
- MAPK12 (103587477): mitogen-activated protein kinase 12 isoform X1 [K04441; EC 2.7.11.24]
- MAPK11 (103587478): mitogen-activated protein kinase 11 isoform X1 [K04441; EC 2.7.11.24]
- KCNJ6 (103587675): G protein-activated inward rectifier potassium channel 2 [K05000]
- KCNJ9 (103587952): G protein-activated inward rectifier potassium channel 3 isoform X1 [K05002]
- NDUFA13 (103588127): NADH dehydrogenase [ubiquinone] 1 alpha subcomplex subunit 13 isoform X1 [K11353]
- GNAI1 (103588331): guanine nucleotide-binding protein G(i) subunit alpha-1 [K04630]
- 103588545: 1-phosphatidylinositol 4,5-bisphosphate phosphodiesterase beta-2-like [K05858; EC 3.1.4.11]
- ADCY5 (103588664): adenylate cyclase type 5 [K08045; EC 4.6.1.1]
- GNG13 (103588774): guanine nucleotide-binding protein G(I)/G(S)/G(O) subunit gamma-13 [K04547]
- ADCY3 (103588815): adenylate cyclase type 3 [K08043; EC 4.6.1.1]
- ADCY6 (103588863): adenylate cyclase type 6 [K08046; EC 4.6.1.1]
- NDUFA5 (103588939): NADH dehydrogenase [ubiquinone] 1 alpha subcomplex subunit 5 [K03949]
- GNGT1 (103589588): guanine nucleotide-binding protein G(T) subunit gamma-T1 isoform X1 [K04548]
- PRKACB (103589593): cAMP-dependent protein kinase catalytic subunit beta isoform X1 [K04345; EC 2.7.11.11]
- GNG11 (103589599): guanine nucleotide-binding protein G(I)/G(S)/G(O) subunit gamma-11 [K04546]
- NDUFA8 (103589935): NADH dehydrogenase [ubiquinone] 1 alpha subcomplex subunit 8 [K03952]
- ADCY4 (103590144): adenylate cyclase type 4 isoform X1 [K08044; EC 4.6.1.1]
- GNAO1 (103590972): guanine nucleotide-binding protein G(o) subunit alpha isoform X1 [K04534]
- GNG3 (103591088): guanine nucleotide-binding protein G(I)/G(S)/G(O) subunit gamma-3 [K04540]
- 103591300: 1-phosphatidylinositol 4,5-bisphosphate phosphodiesterase beta-2 isoform X1 [K05858; EC 3.1.4.11]
- ADCY9 (103591384): adenylate cyclase type 9 [K08049; EC 4.6.1.1]
- 103591492: gamma-aminobutyric acid receptor subunit beta [K05181]
- NDUFA6 (103591833): NADH dehydrogenase [ubiquinone] 1 alpha subcomplex subunit 6 [K03950]
- ADCY8 (103591872): adenylate cyclase type 8 [K08048; EC 4.6.1.1]
- GRIA3 (103591966): glutamate receptor 3 isoform X1 [K05199]
- COXFA4 (103592075): NADH dehydrogenase [ubiquinone] 1 alpha subcomplex subunit 4 [K03948]
- MAPK1 (103592192): mitogen-activated protein kinase 1 [K04371; EC 2.7.11.24]
- 103592255: metabotropic glutamate receptor 1 [K04603]
- NDUFB11 (103592332): NADH dehydrogenase [ubiquinone] 1 beta subcomplex subunit 11, mitochondrial [K11351]
- 103592478: NADH dehydrogenase (ubiquinone) 1 subunit C1 [K03967]
- GABRA2 (103592516): gamma-aminobutyric acid receptor subunit alpha-2 isoform X1 [K05175]
- PRKCB (103592574): protein kinase C beta type isoform X1 [K19662; EC 2.7.11.13]
- SLC17A7 (103592610): vesicular glutamate transporter 1 [K12302]
- SLC32A1 (103592642): vesicular inhibitory amino acid transporter [K15015]
- PTGS2 (103592767): prostaglandin G/H synthase 2 [K11987; EC 1.14.99.1]
- DAGLA (103592909): sn1-specific diacylglycerol lipase alpha [K13806; EC 3.1.1.116]
- GNG8 (103592984): guanine nucleotide-binding protein G(I)/G(S)/G(O) subunit gamma-8 isoform X1 [K04544]
- ABHD6 (103593557): monoacylglycerol lipase ABHD6 [K13700; EC 3.1.1.23]
- NDUFA9 (103593617): NADH dehydrogenase [ubiquinone] 1 alpha subcomplex subunit 9, mitochondrial [K03953]
- GNAI2 (103593713): guanine nucleotide-binding protein G(i) subunit alpha-2 isoform X1 [K04630]
- GABRA1 (103594052): gamma-aminobutyric acid receptor subunit alpha-1 [K05175]
- GABRA6 (103594053): gamma-aminobutyric acid receptor subunit alpha-6 [K05175]
- DAGLB (103594081): sn1-specific diacylglycerol lipase beta [K13806; EC 3.1.1.116]
- NDUFB1 (103594734): NADH dehydrogenase [ubiquinone] 1 beta subcomplex subunit 1 [K03957]
- ADCY7 (103594947): adenylate cyclase type 7 [K08047; EC 4.6.1.1]
- CACNA1C (103595029): voltage-dependent L-type calcium channel subunit alpha-1C [K04850]
- NDUFB8 (103595679): NADH dehydrogenase [ubiquinone] 1 beta subcomplex subunit 8, mitochondrial isoform X1 [K03964]
- CACNA1A (103595819): voltage-dependent P/Q-type calcium channel subunit alpha-1A [K04344]
- SLC17A8 (103596084): vesicular glutamate transporter 3 [K12302]
- COXFA4L2 (103596097): NADH dehydrogenase [ubiquinone] 1 alpha subcomplex subunit 4-like 2 [K03948]
- NDUFB2 (103596179): NADH dehydrogenase [ubiquinone] 1 beta subcomplex subunit 2, mitochondrial [K03958]
- NDUFB4 (103596263): NADH dehydrogenase [ubiquinone] 1 beta subcomplex subunit 4 [K03960]
- PLCB1 (103596484): LOW QUALITY PROTEIN: 1-phosphatidylinositol 4,5-bisphosphate phosphodiesterase beta-1 [K05858; EC 3.1.4.11]
- GABRB1 (103596534): gamma-aminobutyric acid receptor subunit beta-1 [K05181]
- NDUFS2 (103596554): NADH dehydrogenase [ubiquinone] iron-sulfur protein 2, mitochondrial isoform X1 [K03935; EC 7.1.1.2]
- GNB2 (103596930): guanine nucleotide-binding protein G(I)/G(S)/G(T) subunit beta-2 [K04537]
- NDUFS4 (103597123): NADH dehydrogenase [ubiquinone] iron-sulfur protein 4, mitochondrial [K03937]
- CACNA1S (103597229): voltage-dependent L-type calcium channel subunit alpha-1S [K04857]
- 103597330: NADH dehydrogenase (ubiquinone) Fe-S protein 5 [K03938]
- GABRR1 (103597404): gamma-aminobutyric acid receptor subunit rho-1 [K05190]
- 103597698: inositol 1,4,5-trisphosphate receptor type 3 [K04960]
- NDUFB10 (103597760): NADH dehydrogenase [ubiquinone] 1 beta subcomplex subunit 10 [K03966]
- ADCY2 (103597918): adenylate cyclase type 2 [K08042; EC 4.6.1.1]
- NDUFS8 (103597992): NADH dehydrogenase [ubiquinone] iron-sulfur protein 8, mitochondrial [K03941; EC 7.1.1.2]
- NDUFV1 (103597995): NADH dehydrogenase [ubiquinone] flavoprotein 1, mitochondrial [K03942; EC 7.1.1.2]
- NDUFS6 (103598152): NADH dehydrogenase [ubiquinone] iron-sulfur protein 6, mitochondrial [K03939]
- ITPR1 (103598637): inositol 1,4,5-trisphosphate receptor type 1 [K04958]
- ADCY1 (103599611): adenylate cyclase type 1 [K08041; EC 4.6.1.1]
- GABRR3 (103599653): gamma-aminobutyric acid receptor subunit rho-3 [K05190]
- PRKCG (103599669): protein kinase C gamma type [K19663; EC 2.7.11.13]
- GNB1 (103599715): guanine nucleotide-binding protein G(I)/G(S)/G(T) subunit beta-1 [K04536]
- NDUFA7 (103599762): NADH dehydrogenase [ubiquinone] 1 alpha subcomplex subunit 7 isoform X1 [K03951]
- CNR1 (103599786): cannabinoid receptor 1 [K04277]
- PRKCA (103599847): protein kinase C alpha type [K02677; EC 2.7.11.13]
- GABRA4 (103600150): gamma-aminobutyric acid receptor subunit alpha-4 [K05175]
- MAPK3 (103600324): mitogen-activated protein kinase 3 [K04371; EC 2.7.11.24]
- GRM5 (103600566): metabotropic glutamate receptor 5 [K04604]
- NDUFS3 (103600926): NADH dehydrogenase [ubiquinone] iron-sulfur protein 3, mitochondrial [K03936; EC 7.1.1.2]
- NDUFA2 (103601439): NADH dehydrogenase [ubiquinone] 1 alpha subcomplex subunit 2 [K03946]
- GNB5 (103601724): guanine nucleotide-binding protein subunit beta-5 [K04539]
- GABRG1 (103601791): gamma-aminobutyric acid receptor subunit gamma-1 [K05186]
- NDUFA11 (103602496): NADH dehydrogenase [ubiquinone] 1 alpha subcomplex subunit 11 [K03956]
- CACNA1F (103602700): voltage-dependent L-type calcium channel subunit alpha-1F [K04853]
- GRIA1 (103602798): glutamate receptor 1 isoform X1 [K05197]
- 103603077: voltage-dependent calcium channel L type alpha-1D [K04851]
- NDUFB6 (103603406): NADH dehydrogenase [ubiquinone] 1 beta subcomplex subunit 6 [K03962]
- NDUFA12 (103603478): NADH dehydrogenase [ubiquinone] 1 alpha subcomplex subunit 12 [K11352]
- 103603521: mitogen-activated protein kinase 10 [K04440; EC 2.7.11.24]
- GABRD (103604296): gamma-aminobutyric acid receptor subunit delta [K05184]
- 103604574: voltage-dependent calcium channel N type alpha-1B [K04849]
- NDUFV2 (103605247): NADH dehydrogenase [ubiquinone] flavoprotein 2, mitochondrial [K03943; EC 7.1.1.2]
- NDUFA1 (103605455): NADH dehydrogenase [ubiquinone] 1 alpha subcomplex subunit 1 [K03945]
- GABRP (103605647): gamma-aminobutyric acid receptor subunit pi isoform X1 [K05189]
- SLC17A6 (103606169): vesicular glutamate transporter 2 [K12302]
- 103606234: glutamate receptor 4 [K05200]
- PLCB4 (103606378): 1-phosphatidylinositol 4,5-bisphosphate phosphodiesterase beta-4 [K05858; EC 3.1.4.11]
- 103606393: gamma-aminobutyric acid receptor subunit gamma [K05186]
- NDUFB3 (103606578): NADH dehydrogenase [ubiquinone] 1 beta subcomplex subunit 3 [K03959]
- MAPK9 (103606635): mitogen-activated protein kinase 9 isoform X1 [K04440; EC 2.7.11.24]
- GRIA2 (103606746): glutamate receptor 2 [K05198]
- NDUFA3 (103606874): NADH dehydrogenase [ubiquinone] 1 alpha subcomplex subunit 3 [K03947]
- NDUFS1 (103607103): NADH-ubiquinone oxidoreductase 75 kDa subunit, mitochondrial [K03934; EC 7.1.1.2]
- GABRE (103607131): gamma-aminobutyric acid receptor subunit epsilon [K05185]
- MAPK13 (103607428): mitogen-activated protein kinase 13 isoform X1 [K04441; EC 2.7.11.24]
- MAPK14 (103607442): mitogen-activated protein kinase 14 isoform X1 [K04441; EC 2.7.11.24]
- 103607466: NADH dehydrogenase [ubiquinone] flavoprotein 2, mitochondrial-like [K03943; EC 7.1.1.2]
- NAPEPLD (103607843): N-acyl-phosphatidylethanolamine-hydrolyzing phospholipase D [K13985; EC 3.1.4.54]
- NDUFC1 (103608283): NADH dehydrogenase [ubiquinone] 1 subunit C1, mitochondrial [K03967]
- 103609465: gamma-aminobutyric acid receptor subunit alpha [K05175]
- NDUFA10 (103609893): NADH dehydrogenase [ubiquinone] 1 alpha subcomplex subunit 10, mitochondrial [K03954]
- GABRQ (103610927): gamma-aminobutyric acid receptor subunit theta [K05192]
- ND4 (804968): NADH dehydrogenase subunit 4 [K03881; EC 7.1.1.2]
- ND6 (804970): NADH dehydrogenase subunit 6 [K03884; EC 7.1.1.2]
- ND3 (804971): NADH dehydrogenase subunit 3 [K03880; EC 7.1.1.2]
- ND4L (804972): NADH dehydrogenase subunit 4L [K03882; EC 7.1.1.2]
- ND1 (804978): NADH dehydrogenase subunit 1 [K03878; EC 7.1.1.2]
- ND2 (804979): NADH dehydrogenase subunit 2 [K03879; EC 7.1.1.2]
- ND5 (804980): NADH dehydrogenase subunit 5 [K03883; EC 7.1.1.2]

## Compounds on the reference map, across all species
L-Glutamate; Calcium cation; Glycerol; Phosphatidylcholine; Diacylglycerol; Ethanolamine; Arachidonate; Potassium cation; 4-Aminobutanoate; Phosphatidylethanolamine; Prostaglandin H2; 3',5'-Cyclic AMP; alpha,alpha'-Trehalose 6-phosphate; D-myo-Inositol 1,4,5-trisphosphate; Sodium cation; Anandamide; 2-Arachidonoylglycerol; N-Arachidonoyl-phosphatidylethanolamine; Phospho-anandamide

## Related pathways
- Oxidative phosphorylation; Calcium signaling pathway; Synaptic vesicle cycle; Glutamatergic synapse; GABAergic synapse
